MapMan bin: Cell wall organisation > cutin and suberin > cuticular lipid formation > monoacylglyceryl ester monomer biosynthesis > suberin sn-glycerol-3-phosphate acyltransferase
Species: Cenchrus purpureus
Database: MapMan bin assignment (PLAZA 5.0)
Identifier: 21.9.1.5.2
Parent bin: Cell wall organisation > cutin and suberin > cuticular lipid formation > monoacylglyceryl ester monomer biosynthesis

Genes assigned to this bin (1):
- GWHGAORA038172
